(R)-pantothenate biosynthesis in Corallococcus sicarius

Class: Cofactor biosynthesis. Proteins placed by automatic annotation (unreviewed entries).

Sub-pathway: (R)-pantoate from 3-methyl-2-oxobutanoate
Step 1 of 2: 3-methyl-2-oxobutanoate hydroxymethyltransferase (EC 2.1.2.11). Genes: panB (D7X12_25440, A0A3A8N4A6)
  (6R)-5,10-methylene-5,6,7,8-tetrahydrofolate + 3-methyl-2-oxobutanoate + H2O = 2-dehydropantoate + (6S)-5,6,7,8-tetrahydrofolate [RHEA:11824]
Step 2 of 2: 2-dehydropantoate 2-reductase (EC 1.1.1.169). Genes: D7X12_18930 (A0A3A8NB08), D7X12_14950 (A0A3A8NEW3)
  (R)-pantoate + NADP(+) = 2-dehydropantoate + NADPH + H(+) [RHEA:16233]

Sub-pathway: beta-alanine from L-aspartate
Step 1 of 1: aspartate 1-decarboxylase (EC 4.1.1.11). Genes: panD (D7X12_04015, A0A3A8P3Q3)
  L-aspartate + H(+) = beta-alanine + CO2 [RHEA:19497]

Sub-pathway: (R)-pantothenate from (R)-pantoate and beta-alanine
Step 1 of 1: pantoate--beta-alanine ligase (AMP-forming) (EC 6.3.2.1). Genes: panC (D7X12_25445, A0A3A8NH75)
  (R)-pantoate + beta-alanine + ATP = (R)-pantothenate + AMP + diphosphate + H(+) [RHEA:10912]
